Lipoprotein biosynthesis (diacylglyceryl transfer) in Thiothrix caldifontis

Class: Protein modification. Proteins placed by automatic annotation (unreviewed entries).

Member: phosphatidylglycerol--prolipoprotein diacylglyceryl transferase (EC 2.5.1.145). Genes: lgt (SAMN05660964_02903, A0A1H4FAJ9)
  L-cysteinyl-[prolipoprotein] + a 1,2-diacyl-sn-glycero-3-phospho-(1'-sn-glycerol) = an S-1,2-diacyl-sn-glyceryl-L-cysteinyl-[prolipoprotein] + sn-glycerol 1-phosphate + H(+) [RHEA:56712]
